Pathway: Glycosaminoglycan biosynthesis - heparan sulfate / heparin - Dermochelys coriacea (leatherback sea turtle)
KEGG pathway dcc00534
Organism: Dermochelys coriacea (leatherback sea turtle) (Eukaryotes > Animals > Reptiles > Testudines)
Derived from the reference map by orthology, which does not show that the pathway is active here.
Class: Metabolism > Glycan biosynthesis and metabolism

Heparan sulfate (HS) and heparin (Hep) are glycosaminoglycans with repeating disaccharide units that consist of alternating residues of alpha-D-glucosamine (GlcN) and uronic acid, the latter being either beta-D-glucuronic acid (GlcA) or alpha-L-iduronic acid (IdoA). In these sugar residues, sulfation modification may be performed at various positions. Structural studies show that Hep possesses a higher degree of sulfation than HS. The biosynthesis of HS/Hep occurs with the addition of the first GlcNAc residue by EXTL3 glycosyltransferase after completion of tetrasaccharide linkage region attached to serine residue of a core protein. The chain polymeraization is then catalyzed by EXT1 and EXT2 transferases. As the chain polymerizes, HS/Hep undergoes a series of modification reactions including N-deacetylation, N-sulfation, epimerization, and subsequently O-sulfation. As final products of biosynthesis, HS is present in the form of hepran sulfate proteoglycan (HSPG) whereas Hep exists as a sugar chain without a core protein. The proteoglycan families with HS, as well as CS (chondroitin sulfate), DS (dermatan sulfate), and KS (keratan sulfate), are composed of two main types depending on the subcellular locations: cell membrane and extracellular matrix. HS/Hep has been shown to bind to a variety of molecules, such as growth factors, chemokines, morphogens, and extracellular matrix components.

Glycosaminoglycan biosynthesis, linkage tetrasaccharide (module M00057, complete in this genome):
1. [Protein]-L-serine => (Xyl)1 (Ser)1. UDP-D-xylose + [Protein]-L-serine <=> UDP + G00154 (R05925, EC 2.4.2.26). Catalysed by protein xylosyltransferase: XYLT2 (119843116), XYLT1 (119862679).
2. (Xyl)1 (Ser)1 => (Gal)1 (Xyl)1 (Ser)1. UDP-D-galactose + G00154 <=> UDP + G00155 (R05926, EC 2.4.1.133). Catalysed by xylosylprotein 4-beta-galactosyltransferase: B4GALT7 (119860116).
3. (Gal)1 (Xyl)1 (Ser)1 => (Gal)2 (Xyl)1 (Ser)1. UDP-D-galactose + G00155 <=> UDP + G00156 (R05927, EC 2.4.1.134). Catalysed by galactosylxylosylprotein 3-beta-galactosyltransferase: B3GALT6 (119845163).
4. (Gal)2 (Xyl)1 (Ser)1 => (Gal)2 (GlcA)1 (Xyl)1 (Ser)1. UDP-D-glucuronate + G00156 <=> UDP + G00157 (R05928, EC 2.4.1.135). Catalysed by galactosylgalactosylxylosylprotein 3-beta-glucuronosyltransferase 3: B3GAT3 (119859352).

Glycosaminoglycan biosynthesis, heparan sulfate backbone (module M00059, complete in this genome):
1. (Gal)2 (GlcA)1 (Xyl)1 (Ser)1 => (Gal)2 (GlcA)1 (GlcNAc)1 (Xyl)1 (Ser)1. UDP-N-acetyl-D-glucosamine + G00157 <=> UDP + G00162 (R05930, EC 2.4.1.223). Catalysed by alpha-1,4-N-acetylglucosaminyltransferase EXTL2: EXTL2 (119859728); alpha-1,4-N-acetylglucosaminyltransferase EXTL3: EXTL3 (119852912).
2. (Gal)2 (GlcA)1 (GlcNAc)1 (Xyl)1 (Ser)1 => (Gal)2 (GlcA)2 (GlcNAc)1 (Xyl)1 (Ser)1. UDP-D-glucuronate + G00162 <=> UDP + G00163 (R05935, EC 2.4.1.225). Catalysed by glucuronyl/N-acetylglucosaminyl transferase EXT1: EXTL1 (119845550), EXT1 (119852082), 119852576; glucuronyl/N-acetylglucosaminyl transferase EXT2: EXT2 (119857262).
3. (Gal)2 (GlcA)2 (GlcNAc)1 (Xyl)1 (Ser)1 => (Gal)2 (GlcA)2 (GlcNAc)2 (Xyl)1 (Ser)1. UDP-N-acetyl-D-glucosamine + G00163 <=> UDP + G00164 (R05936, EC 2.4.1.224). Catalysed by alpha-1,4-N-acetylglucosaminyltransferase EXTL3: EXTL3.

Further reactions:
G00164 + UDP-D-glucuronate <=> G00165 + UDP (R10138, EC 2.4.1.225). Catalysed by glucuronyl/N-acetylglucosaminyl transferase EXT1: EXTL1, EXT1, 119852576; glucuronyl/N-acetylglucosaminyl transferase EXT2: EXT2.
G00165 + UDP-N-acetyl-D-glucosamine <=> G13062 + UDP (R10139, EC 2.4.1.224). Catalysed by glucuronyl/N-acetylglucosaminyl transferase EXT1: EXTL1, EXT1, 119852576; glucuronyl/N-acetylglucosaminyl transferase EXT2: EXT2.

Other genes on the map:
119848761: heparan sulfate glucosamine 3-O-sulfotransferase 1-like [K01024; EC 2.8.2.23]
HS3ST1 (119855256): heparan sulfate glucosamine 3-O-sulfotransferase 1 [K01024; EC 2.8.2.23]
119858775: heparan sulfate glucosamine 3-O-sulfotransferase 1-like [K01024; EC 2.8.2.23]
GLCE (119862903): D-glucuronyl C5-epimerase isoform X3 [K01793; EC 5.1.3.17]
HS2ST1 (119860372): heparan sulfate 2-O-sulfotransferase HS2ST1 [K02513; EC 2.8.2.-]
HS6ST1 (119861636): heparan sulfate 6-O-sulfotransferase HS6ST1 [K02514; EC 2.8.2.-]
NDST1 (119860280): LOW QUALITY PROTEIN: bifunctional heparan sulfate N-deacetylase/N-sulfotransferase 1 [K02576; EC 3.5.1.-, 2.8.2.8]
NDST2 (119858646): bifunctional heparan sulfate N-deacetylase/N-sulfotransferase 2 [K02577; EC 3.5.1.-, 2.8.2.8]
119854944: bifunctional heparan sulfate N-deacetylase/N-sulfotransferase 3 [K02578; EC 3.5.1.-, 2.8.2.8]
119854603: bifunctional heparan sulfate N-deacetylase/N-sulfotransferase 4 isoform X1 [K02579; EC 3.5.1.-, 2.8.2.8]
HS3ST2 (119862616): heparan sulfate glucosamine 3-O-sulfotransferase 2 [K07808; EC 2.8.2.29]
HS3ST3B1 (119843249): heparan sulfate glucosamine 3-O-sulfotransferase 3B1 [K07809; EC 2.8.2.30]
119843358: heparan sulfate glucosamine 3-O-sulfotransferase 3A1-like [K07809; EC 2.8.2.30]
HS6ST2 (119860879): heparan sulfate 6-O-sulfotransferase HS6ST2 [K08102; EC 2.8.2.-]
HS6ST3 (119849758): heparan sulfate 6-O-sulfotransferase HS6ST3 [K08103; EC 2.8.2.-]
HS3ST5 (119854077): heparan sulfate glucosamine 3-O-sulfotransferase 5 [K08104; EC 2.8.2.23]

Modules complete in this genome:
Glycosaminoglycan biosynthesis, linkage tetrasaccharide (M00057)
Glycosaminoglycan biosynthesis, heparan sulfate backbone (M00059)
